Organism: Ulvibacterium marinum. Proteins placed by automatic annotation (unreviewed entries).

Sub-pathway: 5-aminolevulinate from L-glutamyl-tRNA(Glu)
Step 1 of 2: glutamyl-tRNA reductase (EC 1.2.1.70). Genes: hemA (D7Z94_02055, A0A3B0CDC4), hemA (D7Z94_00535, A0A3B0CF87)
  (S)-4-amino-5-oxopentanoate + tRNA(Glu) + NADP(+) = L-glutamyl-tRNA(Glu) + NADPH + H(+) [RHEA:12344]
Step 2 of 2: glutamate-1-semialdehyde 2,1-aminomutase (EC 5.4.3.8). Genes: hemL (D7Z94_07115, A0A3B0CH32)
  (S)-4-amino-5-oxopentanoate = 5-aminolevulinate [RHEA:14265]

Sub-pathway: coproporphyrinogen-III from 5-aminolevulinate
Step 1 of 4: porphobilinogen synthase (EC 4.2.1.24). Genes: hemB (D7Z94_02100, A0A3B0CFT6)
  2 5-aminolevulinate = porphobilinogen + 2 H2O + H(+) [RHEA:24064]
Step 4 of 4: uroporphyrinogen decarboxylase (EC 4.1.1.37). Genes: hemE (D7Z94_02065, A0A3B0CCC7)
  uroporphyrinogen III + 4 H(+) = coproporphyrinogen III + 4 CO2 [RHEA:19865]

Sub-pathway: protoporphyrinogen-IX from coproporphyrinogen-III (AdoMet route)
Step 1 of 1: coproporphyrinogen dehydrogenase (EC 1.3.98.3). Genes: hemN (D7Z94_13540, A0A3B0C5W7)
  coproporphyrinogen III + 2 S-adenosyl-L-methionine = protoporphyrinogen IX + 2 5'-deoxyadenosine + 2 L-methionine + 2 CO2 [RHEA:15425]

Sub-pathway: protoporphyrin-IX from protoporphyrinogen-IX
Step 1 of 1. Genes: D7Z94_01945 (A0A3B0CDB1)
  protoporphyrinogen IX + 3 A = protoporphyrin IX + 3 AH2 [RHEA:62000]
Step 1 of 1: protoporphyrinogen IX dehydrogenase (quinone) (EC 1.3.5.3). Genes: hemG (D7Z94_00500, A0A3B0CBR9)
  protoporphyrinogen IX + 3 a ubiquinone = protoporphyrin IX + 3 a ubiquinol [RHEA:63936]
  protoporphyrinogen IX + 3 a menaquinone = protoporphyrin IX + 3 a menaquinol [RHEA:27409]
  protoporphyrinogen IX + 3 a quinone = protoporphyrin IX + 3 a quinol [RHEA:65032]

Pathway: protoporphyrin-IX biosynthesis (porphyrin-containing compound metabolism) in Ulvibacterium marinum.
